Csta3
Organism: Mus musculus (translated from human by orthology)
Identifier: Q05B95

Regulation collected from pathway and interaction resources:
1. Fos (Protein c-Fos) induces transcription of Csta3 [DoRothEA-A, HTRI, HTRIdb, TRRUST, DoRothEA confidence A; PMID 9651321]
2. Jun (Transcription factor Jun) induces transcription of Csta3 [DoRothEA-A, HTRI, HTRIdb, TRRUST, DoRothEA confidence A; PMID 9651321]
3. Jund (Transcription factor JunD) induces transcription of Csta3 [DoRothEA-A, HTRI, HTRIdb, TRRUST, DoRothEA confidence A; PMID 9651321]
4. Tfap2c (Transcription factor AP-2 gamma) induces transcription of Csta3 [DoRothEA-A, ExTRI, GEREDB, HTRI, HTRIdb, NTNU.Curated, RegNetwork, TRED, TRRUST, DoRothEA confidence A; PMID 11095974]
5. Binding partners, no direction known: Csta3 [HINT, HPRD; PMID 11532941, 20860624]; Ctsb [HINT, HPRD, Lit-BM-17, SPIKE; PMID 10353845, 14503883, 20860624, 33961781, 9585570, 16189514]; Ctsh [BioGRID, HINT, HPRD, SPIKE; PMID 12581647, 33961781, 16189514]; Ptn [HPRD, SPIKE; PMID 16169070, 16713569]